A KEGG organism pathway
Organism: Flexistipes sinusarabici (Prokaryotes > Bacteria > Deferribacterota > Flexistipes)
Derived from the reference map by orthology, which does not show that the pathway is active here.
Only part of this genome's gene assignments is listed here.

[Reaction sequence 1 (genes listed for only part of it)]
1. L-Aspartate => 4-Phospho-L-aspartate. ATP + L-Aspartate <=> ADP + 4-Phospho-L-aspartate (R00480, EC 2.7.2.4). Catalysed by aspartate kinase: Flexsi_1120.
2. 4-Phospho-L-aspartate => L-Aspartate 4-semialdehyde. L-Aspartate 4-semialdehyde + Orthophosphate + NADP+ <=> 4-Phospho-L-aspartate + NADPH + H+ (R02291, EC 1.2.1.11). Catalysed by aspartate-semialdehyde dehydrogenase: Flexsi_1183.
3. L-Aspartate 4-semialdehyde => L-2,4-Diaminobutanoate. L-Glutamate + L-Aspartate 4-semialdehyde <=> 2-Oxoglutarate + L-2,4-Diaminobutanoate (R06977, EC 2.6.1.76). Catalysed by diaminobutyrate-2-oxoglutarate transaminase: Flexsi_0825, Flexsi_1935.
4. L-2,4-Diaminobutanoate => N(gamma)-Acetyldiaminobutyrate. Reaction R06978.
5. N(gamma)-Acetyldiaminobutyrate => Ectoine. Reaction R06979.

[Reaction sequence 2 (genes listed for only part of it)]
1. L-Aspartate => 4-Phospho-L-aspartate. Reaction R00480 (Flexsi_1120), as in step 1 of reaction sequence 1.
2. 4-Phospho-L-aspartate => L-Aspartate 4-semialdehyde. Reaction R02291 (Flexsi_1183), as in step 2 of reaction sequence 1.
3. L-Aspartate 4-semialdehyde <=> L-Homoserine. L-Homoserine + NAD+ <=> L-Aspartate 4-semialdehyde + NADH + H+ (R01773, EC 1.1.1.3). Catalysed by homoserine dehydrogenase: Flexsi_1118. Alternatively: L-Homoserine + NADP+ <=> L-Aspartate 4-semialdehyde + NADPH + H+ (R01775, EC 1.1.1.3). Catalysed by homoserine dehydrogenase: Flexsi_1118.
4. L-Homoserine => O-Phospho-L-homoserine. Reaction R01771.
5. O-Phospho-L-homoserine => L-Threonine. O-Phospho-L-homoserine + H2O <=> L-Threonine + Orthophosphate (R01466, EC 4.2.3.1). Catalysed by threonine synthase: Flexsi_0079.

[Further reactions]
  Glycine <=> L-Serine. 5,10-Methylenetetrahydrofolate + Glycine + H2O <=> Tetrahydrofolate + L-Serine (R00945, EC 2.1.2.1). Catalysed by glycine hydroxymethyltransferase: Flexsi_1439.
  L-Serine => Pyruvate. L-Serine <=> Pyruvate + Ammonia (R00220, EC 4.3.1.19). Catalysed by threonine dehydratase: Flexsi_1065.
  3-Phospho-D-glycerate <=> 3-Phosphonooxypyruvate. 3-Phospho-D-glycerate + NAD+ <=> 3-Phosphonooxypyruvate + NADH + H+ (R01513, EC 1.1.1.95). Catalysed by D-3-phosphoglycerate dehydrogenase / 2-oxoglutarate reductase: Flexsi_1061.
  Betaine => N,N-Dimethylglycine. Betaine + L-Homocysteine <=> N,N-Dimethylglycine + L-Methionine (R02821, EC 2.1.1.5). Catalysed by betaine-homocysteine S-methyltransferase: Flexsi_0945.
  Dihydrolipoylprotein => Lipoylprotein. Dihydrolipoylprotein + NAD+ <=> Lipoylprotein + NADH + H+ (R03815, EC 1.8.1.4). Catalysed by dihydrolipoyl dehydrogenase: Flexsi_0936, Flexsi_1469.
  L-Threonine => 2-Oxobutanoate. L-Threonine <=> 2-Oxobutanoate + Ammonia (R00996, EC 4.3.1.19). Catalysed by threonine dehydratase: Flexsi_1065.
  L-Serine <=> D-Serine (R00589, EC 5.1.1.10). Catalysed by amino-acid racemase: Flexsi_2247.
  L-Serine => L-Tryptophan. L-Serine + Indoleglycerol phosphate <=> L-Tryptophan + D-Glyceraldehyde 3-phosphate + H2O (R02722, EC 4.2.1.20). Catalysed by tryptophan synthase beta chain: Flexsi_1293.
  D-Glycerate => 2-Phospho-D-glycerate. D-Glycerate + ATP <=> 2-Phospho-D-glycerate + ADP (R08572, EC 2.7.1.165). Catalysed by glycerate 2-kinase: Flexsi_0546.

The pathway described above: Glycine, serine and threonine metabolism - Flexistipes sinusarabici
KEGG pathway fsi00260
Class: Metabolism > Amino acid metabolism

[Modules complete in this genome]
  Ectoine biosynthesis, aspartate => ectoine (M00033)
